A KEGG organism pathway
Organism: Lysobacter soyae (Prokaryotes > Bacteria > other Gammaproteobacteria > Lysobacter)
Genes are placed on KEGG's reference pathway by orthology. The organism may not use every step.
Only part of this genome's gene assignments is listed here.

[Reaction sequence 1]
Step 1: L-Glutamate => gamma-L-Glutamyl-L-cysteine. ATP + L-Glutamate + L-Cysteine <=> ADP + Orthophosphate + gamma-L-Glutamyl-L-cysteine (R00894, EC 6.3.2.2). Catalysed by glutamate---cysteine ligase: H8L67_10190.
Step 2: gamma-L-Glutamyl-L-cysteine => Glutathione. ATP + gamma-L-Glutamyl-L-cysteine + Glycine <=> ADP + Orthophosphate + Glutathione (R00497, EC 6.3.2.3). Catalysed by glutathione synthase: gshB (H8L67_02900).

[Further reactions]
Glutathione => Cys-Gly + L-Glutamate. Glutathione + H2O <=> Cys-Gly + L-Glutamate (R00494, EC 3.4.19.13). Catalysed by gamma-glutamyltranspeptidase / glutathione hydrolase: ggt (H8L67_03890).
Glutathione + L-Amino acid => (5-L-Glutamyl)-L-amino acid + Cys-Gly. Glutathione + L-Amino acid <=> Cys-Gly + (5-L-Glutamyl)-L-amino acid (R01262, EC 2.3.2.2). Catalysed by gamma-glutamyltranspeptidase / glutathione hydrolase: ggt.
R-S-Glutathione => R-S-Cysteinylglycine + L-Glutamate. R-S-Glutathione + H2O <=> R-S-Cysteinylglycine + L-Glutamate (R03916, EC 2.3.2.2). Catalysed by gamma-glutamyltranspeptidase / glutathione hydrolase: ggt.
Putrescine => Spermidine. S-Adenosylmethioninamine + Putrescine <=> 5'-Methylthioadenosine + Spermidine (R01920, EC 2.5.1.16). Catalysed by spermidine synthase: speE (H8L67_01230).
Cadaverine => Aminopropylcadaverine. S-Adenosylmethioninamine + Cadaverine <=> 5'-Methylthioadenosine + Aminopropylcadaverine (R08359, EC 2.5.1.16). Catalysed by spermidine synthase: speE.

The pathway described above: Glutathione metabolism - Lysobacter soyae
KEGG pathway lsy00480
Class: Metabolism > Metabolism of other amino acids

[Modules complete in this genome]
Glutathione biosynthesis, glutamate => glutathione (M00118)
